MapMan bin: Cell cycle organisation > mitosis and meiosis > sister chromatid separation > spindle assembly checkpoint machinery > checkpoint protein (MAD2)
Species: Utricularia gibba
Database: MapMan bin assignment (PLAZA 5.0)
Identifier: 13.3.4.5.4
Parent bin: Cell cycle organisation > mitosis and meiosis > sister chromatid separation > spindle assembly checkpoint machinery

Genes assigned to this bin (1):
- unitig_8.g3141
